One subsystem of Paraburkholderia_fungorum_MAG_06_testmultiplegenomes (TheMEMOLab/SalmonMicrobialGenomeAtlas_SMGA), a genome-scale metabolic model of Paraburkholderia fungorum: 16 reactions and 11 genes.

1. L-aspartate oxidase, EC 1.4.3.16, 1.4.3.2
   L-aspartate + H2O + O2 → Hydrogen peroxide + Ammonium + Oxaloacetate  (cytosol)
   Genes: Paraburkholderia_fungorum_MAG_06__testmultiplegenomes.RAST.CDS.1781

2. L-aspartate oxidase, EC 1.5.99
   L-aspartate + Fumarate → H+ + Iminoaspartate + Succinate  (cytosol)

3. quinolinate synthase, EC 2.5.1.72
   Dihydroxyacetone phosphate + Iminoaspartate → 2 H2O + phosphate + quinolinate(2-)  (cytosol)
   Genes: Paraburkholderia_fungorum_MAG_06__testmultiplegenomes.RAST.CDS.1779

4. Nicotinate-Nucleotide Diphosphorylase (Carboxylating), EC 2.4.2.19
   2 H+ + 5-Phospho-alpha-D-ribose 1-diphosphate + quinolinate(2-) → CO2 + Nicotinate D-ribonucleotide + Diphosphate  (cytosol)
   Genes: Paraburkholderia_fungorum_MAG_06__testmultiplegenomes.RAST.CDS.1780

5. Nicotinate-nucleotide dimethylbenzimidazole phosphoribosyltransferase, EC 2.4.2.21
   5,6-Dimethylbenzimidazole + Nicotinate D-ribonucleotide → N1-(5-Phospho-alpha-D-ribosyl)-5,6-dimethylbenzimidazole + H+ + Nicotinate  (cytosol)

6. nicotinic acid mononucleotide pyrophosphorylase, EC 6.3.4.21
   ATP + H2O + Nicotinate + 5-Phospho-alpha-D-ribose 1-diphosphate → ADP + Nicotinate D-ribonucleotide + phosphate + Diphosphate  (cytosol)
   Genes: Paraburkholderia_fungorum_MAG_06__testmultiplegenomes.RAST.CDS.1633

7. Nicotinate D-Ribonucleotide Phosphohydrolase, EC 3.1.3.-, 3.1.3.5
   H2O + Nicotinate D-ribonucleotide → Nicotinate D-ribonucleoside + phosphate  (cytosol)
   Genes: Paraburkholderia_fungorum_MAG_06__testmultiplegenomes.RAST.CDS.570 or Paraburkholderia_fungorum_MAG_06__testmultiplegenomes.RAST.CDS.1546

8. Nicotinamide-D-Ribonucleotide Amidohydrolase
   H2O + NMN ⇌ Ammonium + Nicotinate D-ribonucleotide  (cytosol)
   Genes: Paraburkholderia_fungorum_MAG_06__testmultiplegenomes.RAST.CDS.1352

9. NAPRTase, EC 2.4.2.11
   H+ + Nicotinate + 5-Phospho-alpha-D-ribose 1-diphosphate → Nicotinate D-ribonucleotide + Diphosphate  (cytosol)
   Genes: Paraburkholderia_fungorum_MAG_06__testmultiplegenomes.RAST.CDS.1633

10. L-aspartate oxidase, EC 1.4.3.16
   L-aspartate + O2 → Hydrogen peroxide + H+ + Iminoaspartate  (cytosol)
   Genes: Paraburkholderia_fungorum_MAG_06__testmultiplegenomes.RAST.CDS.1781

11. NAD diphosphatase, EC 3.6.1.22, 3.6.1.9
   H2O + NAD+ → AMP + 2 H+ + NMN  (cytosol)

12. nicotinamide-nucleotide adenylyltransferase, EC 2.7.7.1, 2.7.7.18
   ATP + H+ + NMN → NAD+ + Diphosphate  (cytosol)

13. NAD Kinase, EC 2.7.1.23
   ATP + NAD+ → ADP + H+ + NADP+  (cytosol)
   Genes: Paraburkholderia_fungorum_MAG_06__testmultiplegenomes.RAST.CDS.999

14. NAD kinase (dTTP), EC 2.7.1.23
   dTTP + NAD+ → dTDP + H+ + NADP+  (cytosol)
   Genes: Paraburkholderia_fungorum_MAG_06__testmultiplegenomes.RAST.CDS.999

15. NAD(P) transhydrogenase (B-specific)
   NAD+ + NADPH ⇌ NADH + NADP+  (cytosol)
   Genes: Paraburkholderia_fungorum_MAG_06__testmultiplegenomes.RAST.CDS.1045 or Paraburkholderia_fungorum_MAG_06__testmultiplegenomes.RAST.CDS.1046 or Paraburkholderia_fungorum_MAG_06__testmultiplegenomes.RAST.CDS.1044

16. NAD(P) transhydrogenase, EC 1.6.1.1
   2 H+ [extracellular space] + NADH [cytosol] + NADP+ [cytosol] → 2 H+ [cytosol] + NAD+ [cytosol] + NADPH [cytosol]
   Genes: Paraburkholderia_fungorum_MAG_06__testmultiplegenomes.RAST.CDS.1045 or Paraburkholderia_fungorum_MAG_06__testmultiplegenomes.RAST.CDS.1044 or Paraburkholderia_fungorum_MAG_06__testmultiplegenomes.RAST.CDS.1046

Subsystem: NAD metabolism